L-histidine biosynthesis in Acinetobacter halotolerans

Class: Amino-acid biosynthesis. Proteins placed by automatic annotation (unreviewed entries).

Sub-pathway: L-histidine from 5-phospho-alpha-D-ribose 1-diphosphate
Step 1 of 9: ATP phosphoribosyltransferase (EC 2.4.2.17). Genes: hisG (EXE30_09350, A0A4V2DAY7)
  1-(5-phospho-beta-D-ribosyl)-ATP + diphosphate = 5-phospho-alpha-D-ribose 1-diphosphate + ATP [RHEA:18473]
Step 3 of 9: phosphoribosyl-AMP cyclohydrolase (EC 3.5.4.19); phosphoribosyl-ATP diphosphatase (EC 3.6.1.31). Genes: hisI (EXE30_15535, A0A4Q6X7R8), hisI (EXE30_07635, A0A4Q6XG60)
  1-(5-phospho-beta-D-ribosyl)-5'-AMP + H2O = 1-(5-phospho-beta-D-ribosyl)-5-[(5-phospho-beta-D-ribosylamino)methylideneamino]imidazole-4-carboxamide [RHEA:20049]
  1-(5-phospho-beta-D-ribosyl)-ATP + H2O = 1-(5-phospho-beta-D-ribosyl)-5'-AMP + diphosphate + H(+) [RHEA:22828]
Step 4 of 9: 1-(5-phosphoribosyl)-5-[(5-phosphoribosylamino)methylideneamino]imidazole-4-carboxamide isomerase (EC 5.3.1.16). Genes: hisA (EXE30_00945, A0A4Q6XCQ4)
  1-(5-phospho-beta-D-ribosyl)-5-[(5-phospho-beta-D-ribosylamino)methylideneamino]imidazole-4-carboxamide = 5-[(5-phospho-1-deoxy-D-ribulos-1-ylimino)methylamino]-1-(5-phospho-beta-D-ribosyl)imidazole-4-carboxamide [RHEA:15469]
Step 5 of 9: imidazole glycerol-phosphate synthase (EC 4.3.2.10). Genes: hisF (EXE30_00910, A0A4Q6XDW9)
  5-[(5-phospho-1-deoxy-D-ribulos-1-ylimino)methylamino]-1-(5-phospho-beta-D-ribosyl)imidazole-4-carboxamide + L-glutamine = D-erythro-1-(imidazol-4-yl)glycerol 3-phosphate + 5-amino-1-(5-phospho-beta-D-ribosyl)imidazole-4-carboxamide + L-glutamate + H(+) [RHEA:24793]
Step 5 of 9: imidazole glycerol-phosphate synthase (EC 4.3.2.10); glutaminase (EC 3.5.1.2). Genes: hisH (EXE30_00955, A0A4Q6XJR7)
  5-[(5-phospho-1-deoxy-D-ribulos-1-ylimino)methylamino]-1-(5-phospho-beta-D-ribosyl)imidazole-4-carboxamide + L-glutamine = D-erythro-1-(imidazol-4-yl)glycerol 3-phosphate + 5-amino-1-(5-phospho-beta-D-ribosyl)imidazole-4-carboxamide + L-glutamate + H(+) [RHEA:24793]
  L-glutamine + H2O = L-glutamate + NH4(+) [RHEA:15889]
Step 6 of 9: imidazoleglycerol-phosphate dehydratase (EC 4.2.1.19). Genes: hisB (EXE30_00960, A0A4Q6XDX8)
  D-erythro-1-(imidazol-4-yl)glycerol 3-phosphate = 3-(imidazol-4-yl)-2-oxopropyl phosphate + H2O [RHEA:11040]
Step 7 of 9: histidinol-phosphate transaminase (EC 2.6.1.9). Genes: hisC (EXE30_09330, A0A4Q6XBI2)
  L-histidinol phosphate + 2-oxoglutarate = 3-(imidazol-4-yl)-2-oxopropyl phosphate + L-glutamate [RHEA:23744]
Step 9 of 9: histidinol dehydrogenase (EC 1.1.1.23). Genes: hisD (EXE30_09335, A0A4Q6XJK1)
  L-histidinol + 2 NAD(+) + H2O = L-histidine + 2 NADH + 3 H(+) [RHEA:20641]

Not placed at a step:
Other members. Genes: hisZ (EXE30_10825, A0A4Q6X899)
